One subsystem of EMBL GEMs Tepidanaerobacter acetatoxydans Re1, a genome-scale metabolic model of Tepidanaerobacter acetatoxydans Re1: 8 reactions and 6 genes.
The model file names no subsystems; reactions are grouped by the subsystem or pathway that their identifiers have in BiGG, VMH, KEGG or MetaCyc, so a group may be only a fragment of its pathway.

- Allantoin + H2O -> Allantoate + H+ in the cytosol. Allantoinase (EC 3.5.2.5), encoded by WP_013778029.1 or WP_013778725.1 or WP_013778910.1.
- ATP + CO2 + Ammonium <-> ADP + Carbamoyl phosphate + 2 H+ in the cytosol. Carbamate kinase (EC 2.7.2.2), no gene assigned.
- CO2 + 5,10-Methylenetetrahydrofolate + NADH + Ammonium -> Glycine + NAD+ + 5,6,7,8-Tetrahydrofolate in the cytosol. GLYCL 2 (EC 2.1.2.10), encoded by WP_013777471.1.
- H+ + NADH + 2 Nitric oxide -> H2O + Nitrous oxide + NAD+ in the cytosol. NADH:flavorubredoxin oxidoreductase (EC 1.7.1.14), encoded by WP_013777463.1 and WP_013779013.1.
- Ubiquinol-8 [cytosol] + Nitrate [periplasm] -> Ubiquinone-8 [cytosol] + H2O [periplasm] + Nitrite [periplasm]. Nitrate reductase (Ubiquinol-8), no gene assigned.
- 3 Ubiquinol-8 [cytosol] + 2 H+ [periplasm] + Nitrite [periplasm] -> 3 Ubiquinone-8 [cytosol] + 2 H2O [periplasm] + Ammonium [periplasm]. Nitrite Reductase (Ubiquinole-8, periplasm), no gene assigned.
- 3 Menaquinol 8 [cytosol] + 2 H+ [periplasm] + Nitrite [periplasm] -> 3 Menaquinone 8 [cytosol] + 2 H2O [periplasm] + Ammonium [periplasm]. Nitrite Reductase (Menaquinole-8, periplasm), no gene assigned.
- 2 H+ + H2O + (-)-Ureidoglycolate -> CO2 + Glyoxylate + 2 Ammonium in the cytosol. Ureidoglycolate hydrolase (EC 3.5.3.19), no gene assigned.

Genes: WP_013778029.1, WP_013778725.1, WP_013778910.1, WP_013777471.1, WP_013777463.1, WP_013779013.1

Subsystem: Nitrogen metabolism